A KEGG organism pathway
Organism: Acinetobacter gyllenbergii (Prokaryotes > Bacteria > other Gammaproteobacteria > Acinetobacter)
Genes are placed on KEGG's reference pathway by orthology. The organism may not use every step.

Genes
* rpoD (FPL18_11360): RNA polymerase sigma factor RpoD [K03086]
* FPL18_03495: RNA polymerase factor sigma-54 [K03092]

This pathway is Flagellar assembly - Acinetobacter gyllenbergii.
KEGG pathway agyl02040
Class: Cellular Processes > Cell motility
